Asparagine biosynthesis in Elizabethkingia anophelis NUHP1

Genome GCF_000495935.2 (Bacteroidota); 1 of 2 orthologous groups present.

- AsnB, Asparagine synthetase B (glutamine-hydrolyzing) (COG0367; EC 6.3.5.4): BD94_RS05280 (WP_009092041.1, 553 aa)
Not found in this genome: AsnA (COG2502)
